Organism: Allonocardiopsis opalescens. Proteins placed by automatic annotation (unreviewed entries).

Sub-pathway: D-glyceraldehyde 3-phosphate and beta-D-fructose 6-phosphate from D-ribose 5-phosphate and D-xylulose 5-phosphate (non-oxidative stage)
Step 2 of 3: transaldolase (EC 2.2.1.2). Genes: tal (CLV72_110299, A0A2T0PUF8)
  D-sedoheptulose 7-phosphate + D-glyceraldehyde 3-phosphate = D-erythrose 4-phosphate + beta-D-fructose 6-phosphate [RHEA:17053]

Sub-pathway: D-ribulose 5-phosphate from D-glucose 6-phosphate (oxidative stage)
Step 1 of 3: glucose-6-phosphate dehydrogenase (NADP(+)) (EC 1.1.1.49); glucose-6-phosphate dehydrogenase [NAD(P)(+)] (EC 1.1.1.363). Genes: zwf (CLV72_110301, A0A2T0PUH4), zwf (CLV72_103433, A0A2T0Q7N6)
  D-glucose 6-phosphate + NADP(+) = 6-phospho-D-glucono-1,5-lactone + NADPH + H(+) [RHEA:15841]
Step 2 of 3: 6-phosphogluconolactonase (EC 3.1.1.31). Genes: pgl (CLV72_110304, A0A2T0PUF7)
  6-phospho-D-glucono-1,5-lactone + H2O = 6-phospho-D-gluconate + H(+) [RHEA:12556]
Step 3 of 3: phosphogluconate dehydrogenase (NADP(+)-dependent, decarboxylating) (EC 1.1.1.44). Genes: CLV72_107375 (A0A2T0PZA1)
  6-phospho-D-gluconate + NADP(+) = D-ribulose 5-phosphate + CO2 + NADPH [RHEA:10116]

Pathway: pentose phosphate pathway (carbohydrate degradation) in Allonocardiopsis opalescens.
